# Chromatin organisation > DNA homeostasis > DNA exonuclease (NEN)

Organism: Oryza sativa Japonica Group
Source: MapMan bin assignment (MapMan store resource 541)

Genes assigned to this bin (3):
- LOC4348592 (protein NEN1)
- LOC9268899 (protein NEN1)
- LOC_Os05g01200

Identifier: 12.6.3
Parent bin: Chromatin organisation > DNA homeostasis
